One subsystem of Gut microbiome atlas model msp_1433, a genome-scale metabolic model of unclassified Ruminococcaceae (metagenomic species pangenome msp_1433): 3 reactions.
The model file names no subsystems; reactions are grouped by the subsystem or pathway that their identifiers have in BiGG, VMH, KEGG or MetaCyc, so a group may be only a fragment of its pathway.

reaction | equation | compartment | EC | gene rule | PMID
ATP:pyridoxal 5'-phosphotransferase | ATP + Pyridoxal -> ADP + Pyridoxal phosphate | cytosol | 2.7.1.35 | - | -
ATP:pyridoxal 5'-phosphotransferase | ATP + Pyridoxol -> ADP + Pyridoxine phosphate | cytosol | 2.7.1.35 | - | -
ATP:pyridoxal 5'-phosphotransferase | ATP + PM -> ADP + Pyridoxamine phosphate | cytosol | 2.7.1.35 | - | -

Subsystem: Vitamin B6 metabolism